Clusters of the STRING functional association network
Organism: Streptomyces globisporus C-1027

Mixed, incl. FomD-like superfamily, and Cell wall-active antibiotics response 4TMS YvqF: WQO_RS22975, fomD, WQO_RS22990, WQO_RS23040, whiB-5
Chaperone, and Protein quality control for misfolded or incompletely synthesized proteins: clpX, clpP, clpP-3, WQO_RS14995, dnaK, grpE, dnaJ-2, WQO_RS18470, clpB, groEL, groS, groEL-2, lon
Mostly uncharacterized, incl. PQQ-like domain, and Protein of unknown function DUF4383: WQO_RS00535, WQO_RS00710, WQO_RS00955, WQO_RS01095, WQO_RS01955, WQO_RS02095, WQO_RS02345, WQO_RS03285, WQO_RS03655, WQO_RS04380, WQO_RS04385, WQO_RS05410, WQO_RS05800, WQO_RS06390, WQO_RS06395, WQO_RS06400, WQO_RS09460, WQO_RS09525, WQO_RS09980, WQO_RS09985, WQO_RS10490, WQO_RS11495, WQO_RS11500, WQO_RS11505, WQO_RS11510, WQO_RS11515, WQO_RS11520, WQO_RS11525, WQO_RS11900, WQO_RS13710, WQO_RS13715, WQO_RS13720, WQO_RS14185, WQO_RS14190, WQO_RS14200, WQO_RS15300, WQO_RS15850, WQO_RS17770, WQO_RS17775, WQO_RS18360, WQO_RS18370, WQO_RS18380, WQO_RS19870, WQO_RS19875, WQO_RS21555, WQO_RS21560, WQO_RS21965, WQO_RS27365, WQO_RS28080, WQO_RS31170, WQO_RS31175, WQO_RS31440, WQO_RS31445, WQO_RS32275, WQO_RS32450
Mostly uncharacterized, incl. PQQ-like domain, and Tricarboxylic acid metabolic process: WQO_RS00535, WQO_RS00710, WQO_RS01095, WQO_RS01955, WQO_RS04380, WQO_RS04385, WQO_RS05410, WQO_RS05800, WQO_RS06390, WQO_RS06395, WQO_RS06400, WQO_RS09460, WQO_RS09525, WQO_RS09980, WQO_RS09985, WQO_RS10490, WQO_RS11495, WQO_RS11500, WQO_RS11505, WQO_RS11510, WQO_RS11515, WQO_RS11520, WQO_RS11525, WQO_RS11900, WQO_RS13710, WQO_RS13715, WQO_RS13720, WQO_RS14185, WQO_RS14190, WQO_RS14200, WQO_RS15850, WQO_RS17770, WQO_RS17775, WQO_RS18360, WQO_RS18370, WQO_RS18380, WQO_RS19870, WQO_RS19875, WQO_RS21555, WQO_RS21560, WQO_RS21965, WQO_RS27365, WQO_RS28080, WQO_RS31440, WQO_RS31445
Mostly uncharacterized, incl. PQQ-like domain, and Tricarboxylic acid metabolic process: WQO_RS00535, WQO_RS00710, WQO_RS01095, WQO_RS01955, WQO_RS04380, WQO_RS04385, WQO_RS05410, WQO_RS05800, WQO_RS09460, WQO_RS09525, WQO_RS09980, WQO_RS09985, WQO_RS10490, WQO_RS11495, WQO_RS11500, WQO_RS11505, WQO_RS11510, WQO_RS11515, WQO_RS11520, WQO_RS11525, WQO_RS11900, WQO_RS13710, WQO_RS13715, WQO_RS13720, WQO_RS14200, WQO_RS15850, WQO_RS18360, WQO_RS18370, WQO_RS18380, WQO_RS19870, WQO_RS19875, WQO_RS21555, WQO_RS21560, WQO_RS21965, WQO_RS27365, WQO_RS28080, WQO_RS31440, WQO_RS31445
Mostly uncharacterized, incl. PQQ-like domain, and malonyl-CoA metabolic process: WQO_RS00535, WQO_RS00710, WQO_RS01095, WQO_RS01955, WQO_RS04380, WQO_RS04385, WQO_RS05410, WQO_RS05800, WQO_RS09460, WQO_RS09525, WQO_RS09980, WQO_RS09985, WQO_RS10490, WQO_RS11900, WQO_RS13710, WQO_RS13715, WQO_RS13720, WQO_RS14200, WQO_RS15850, WQO_RS18360, WQO_RS18370, WQO_RS18380, WQO_RS19870, WQO_RS19875, WQO_RS21555, WQO_RS21560, WQO_RS21965, WQO_RS27365, WQO_RS28080, WQO_RS31440, WQO_RS31445
Mostly uncharacterized, incl. PQQ-like domain, and malonyl-CoA metabolic process: WQO_RS00535, WQO_RS00710, WQO_RS01095, WQO_RS01955, WQO_RS04380, WQO_RS04385, WQO_RS05410, WQO_RS05800, WQO_RS09525, WQO_RS09980, WQO_RS09985, WQO_RS10490, WQO_RS11900, WQO_RS13710, WQO_RS13715, WQO_RS13720, WQO_RS14200, WQO_RS18360, WQO_RS18370, WQO_RS18380, WQO_RS19870, WQO_RS19875, WQO_RS21965, WQO_RS27365, WQO_RS31440, WQO_RS31445
Mixed, incl. PQQ-like domain, and malonyl-CoA metabolic process: WQO_RS00535, WQO_RS00710, WQO_RS01095, WQO_RS01955, WQO_RS04380, WQO_RS04385, WQO_RS05800, WQO_RS09525, WQO_RS09980, WQO_RS09985, WQO_RS10490, WQO_RS11900, WQO_RS13710, WQO_RS13715, WQO_RS13720, WQO_RS14200, WQO_RS18360, WQO_RS18370, WQO_RS18380, WQO_RS21965, WQO_RS27365
Mixed, incl. PQQ-like domain, and malonyl-CoA metabolic process: WQO_RS00535, WQO_RS00710, WQO_RS01095, WQO_RS05800, WQO_RS09525, WQO_RS10490, WQO_RS11900, WQO_RS13710, WQO_RS13715, WQO_RS13720, WQO_RS14200, WQO_RS18360, WQO_RS18370, WQO_RS18380, WQO_RS21965, WQO_RS27365
Mixed, incl. PQQ-like domain, and Hint domain N-terminal: WQO_RS00535, WQO_RS00710, WQO_RS01095, WQO_RS05800, WQO_RS10490, WQO_RS11900, WQO_RS13710, WQO_RS13715, WQO_RS13720, WQO_RS21965, WQO_RS27365
Mixed, incl. PQQ-like domain, and Hint domain N-terminal: WQO_RS00710, WQO_RS01095, WQO_RS13710, WQO_RS13715, WQO_RS21965, WQO_RS27365
De novo post-translational protein folding, and GrpE: dnaK, grpE, dnaJ-2, groEL, groS, groEL-2
Mixed, incl. Tricarboxylic acid metabolic process, and cAMP metabolic process: WQO_RS11495, WQO_RS11500, WQO_RS11505, WQO_RS11510, WQO_RS11515, WQO_RS11520
Mixed, incl. Protein of unknown function DUF4383, and Domain of unknown function DUF6777: WQO_RS00955, WQO_RS02095, WQO_RS02345, WQO_RS03285, WQO_RS03655, WQO_RS15300, WQO_RS31170, WQO_RS31175, WQO_RS32275, WQO_RS32450
Mixed, incl. Domain of unknown function DUF6777, and Protein of unknown function DUF4383: WQO_RS00955, WQO_RS02095, WQO_RS02345, WQO_RS03655, WQO_RS32450
Mostly uncharacterized, incl. Immunity protein 49, and DNA topoisomerase type I (single strand cut, ATP-independent) activity: WQO_RS11570, WQO_RS11575, WQO_RS11580, WQO_RS11585, WQO_RS11590, eccD, WQO_RS11600, WQO_RS11605, WQO_RS11610, WQO_RS11615, WQO_RS11620, WQO_RS11625, WQO_RS11630, WQO_RS11635
Mixed, incl. DNA topoisomerase type I (single strand cut, ATP-independent) activity, and YukD-like: WQO_RS11590, eccD, WQO_RS11605, WQO_RS11610, WQO_RS11615, WQO_RS11620, WQO_RS11630
Mixed, incl. FG-GAP repeat, and Cell aggregation: WQO_RS00600, WQO_RS10280, WQO_RS10870, WQO_RS11285, WQO_RS18155, WQO_RS18160, WQO_RS18440, WQO_RS18445, WQO_RS18715, WQO_RS23690, WQO_RS29685
FG-GAP repeat, and Cysteine-rich domain: WQO_RS00600, WQO_RS10280, WQO_RS11285, WQO_RS18440, WQO_RS18445, WQO_RS18715
Mixed, incl. SnoaL-like domain, and Apolipoprotein N-acyltransferase: WQO_RS04450, WQO_RS04455, WQO_RS04460, WQO_RS04465, lnt-2, WQO_RS20745
Mixed, incl. NADP biosynthetic process, and SPFH domain / Band 7 family: WQO_RS31095, WQO_RS31100, WQO_RS31105, WQO_RS31115, WQO_RS31120, WQO_RS31125
Mixed, incl. Protein carboxylation, and Putative restriction endonuclease: WQO_RS20185, WQO_RS22090, WQO_RS22095, WQO_RS22100, WQO_RS22105, WQO_RS22110
Mostly uncharacterized, incl. PmbA/TldA metallopeptidase domain 1, and Ferritin-like: WQO_RS04650, WQO_RS04655, WQO_RS05420, WQO_RS05425, WQO_RS05430, WQO_RS06900, WQO_RS06915, WQO_RS06920, WQO_RS08630, WQO_RS36540, WQO_RS08650, WQO_RS09080, npdG, WQO_RS09090, WQO_RS09100, map, WQO_RS13265, WQO_RS13275, WQO_RS23670, WQO_RS23675, WQO_RS23680, WQO_RS23685, WQO_RS23695, WQO_RS23700, WQO_RS23705, WQO_RS26020, WQO_RS26030, WQO_RS26420, WQO_RS26425, WQO_RS26430, WQO_RS26830, WQO_RS26840
Mostly uncharacterized, incl. Cell motility, and Acetylesterase activity: WQO_RS04650, WQO_RS04655, WQO_RS05420, WQO_RS05425, WQO_RS05430, WQO_RS08630, WQO_RS36540, WQO_RS08650, WQO_RS13265, WQO_RS13275, WQO_RS23670, WQO_RS23675, WQO_RS23680, WQO_RS23685, WQO_RS26020, WQO_RS26030, WQO_RS26420, WQO_RS26425, WQO_RS26430, WQO_RS26830, WQO_RS26840
Mostly uncharacterized, incl. Ferrous iron binding, and Polyketide biosynthetic process: WQO_RS04650, WQO_RS04655, WQO_RS05420, WQO_RS05425, WQO_RS05430, WQO_RS08650, WQO_RS26020, WQO_RS26030, WQO_RS26420, WQO_RS26425, WQO_RS26430, WQO_RS26830, WQO_RS26840
Mixed, incl. Polyketide biosynthetic process, and Major facilitator, sugar transporter-like: WQO_RS05420, WQO_RS05425, WQO_RS05430, WQO_RS26020, WQO_RS26030
Mixed, incl. Ferrous iron binding, and Aminoglycoside phosphotransferase activity: WQO_RS26420, WQO_RS26425, WQO_RS26430, WQO_RS26830, WQO_RS26840
Mixed, incl. Cell motility, and Acetylesterase activity: WQO_RS08630, WQO_RS36540, WQO_RS13265, WQO_RS13275, WQO_RS23670, WQO_RS23675, WQO_RS23680, WQO_RS23685
Mixed, incl. PmbA/TldA metallopeptidase domain 1, and Vesicle membrane: WQO_RS06900, WQO_RS06915, WQO_RS06920, WQO_RS09080, npdG, WQO_RS09090, WQO_RS09100, map, WQO_RS23695, WQO_RS23700, WQO_RS23705
Mixed, incl. PmbA/TldA metallopeptidase domain 1, and Response to cold: WQO_RS06900, WQO_RS06915, WQO_RS06920, WQO_RS23695, WQO_RS23700, WQO_RS23705
Stress response, and DnaJ domain: clpB-2, WQO_RS32755, WQO_RS32760, grpE-2, dnaK-2
Mixed, incl. Vesicle membrane, and Protein initiator methionine removal: WQO_RS09080, npdG, WQO_RS09090, WQO_RS09100, map
Mixed, incl. Cyclophilin-like domain superfamily, and Cell outer membrane: WQO_RS04810, WQO_RS04815, WQO_RS04820, WQO_RS04830, WQO_RS04835, WQO_04840, WQO_RS04845, WQO_RS04850, WQO_RS04855, WQO_RS19690, WQO_RS19745, WQO_RS19750, WQO_RS19755, WQO_RS19760, pxpA, WQO_RS19770, WQO_RS19775, WQO_RS33290, WQO_RS33295
Mixed, incl. Cyclophilin-like domain superfamily, and Sister chromatid cohesion: WQO_RS04810, WQO_RS04815, WQO_RS04820, WQO_RS04830, WQO_RS04835, WQO_04840, WQO_RS04845, WQO_RS04850, WQO_RS04855, pxpA, WQO_RS19770, WQO_RS19775
Mixed, incl. Domain of unknown function (DUF4240), and Peptidyl-lysine modification to peptidyl-hypusine: WQO_RS04830, WQO_RS04835, WQO_04840, WQO_RS04845, WQO_RS04850, WQO_RS04855
Mixed, incl. Cyclophilin-like domain superfamily, and Sister chromatid cohesion: WQO_RS04810, WQO_RS04815, WQO_RS04820, pxpA, WQO_RS19770, WQO_RS19775
Mixed, incl. Cell outer membrane, and Methyltransferase domain: WQO_RS19690, WQO_RS19745, WQO_RS19750, WQO_RS19755, WQO_RS19760, WQO_RS33290, WQO_RS33295
Mixed, incl. Roadblock/LAMTOR2 domain, and GPN-loop GTPase: WQO_RS04785, WQO_RS04790, WQO_RS04795, WQO_RS04800, WQO_RS13535, WQO_RS13540, WQO_RS13545, WQO_RS13550, WQO_RS13555, WQO_RS18225, WQO_RS18230, WQO_RS18235, WQO_RS18240, WQO_RS18245, WQO_RS18250, WQO_RS18255, WQO_RS20200, WQO_RS20205, WQO_RS20210, WQO_RS20215, WQO_RS20220, WQO_RS24360, WQO_RS24365, WQO_RS24370, WQO_RS24375, WQO_RS24380, WQO_RS25760, WQO_25770, WQO_RS25775, WQO_RS25780, WQO_RS25785, WQO_RS25790, WQO_RS25795, WQO_RS25800, WQO_RS27685, WQO_RS27690, WQO_RS30285, WQO_RS30290, WQO_RS30295, WQO_RS30300, WQO_RS30895, WQO_RS30900, WQO_RS30905, WQO_RS30910, WQO_RS30915, WQO_RS30960, WQO_RS32900, WQO_RS32910
Mixed, incl. Roadblock/LAMTOR2 domain, and GPN-loop GTPase: WQO_RS04785, WQO_RS04790, WQO_RS04795, WQO_RS04800, WQO_RS13535, WQO_RS13540, WQO_RS13545, WQO_RS13550, WQO_RS13555, WQO_RS20200, WQO_RS20205, WQO_RS20210, WQO_RS20215, WQO_RS20220, WQO_RS24360, WQO_RS24365, WQO_RS24370, WQO_RS24375, WQO_RS24380, WQO_RS25760, WQO_25770, WQO_RS25775, WQO_RS25780, WQO_RS25785, WQO_RS25790, WQO_RS25795, WQO_RS25800, WQO_RS27685, WQO_RS27690, WQO_RS30285, WQO_RS30290, WQO_RS30295, WQO_RS30300, WQO_RS30895, WQO_RS30900, WQO_RS30905, WQO_RS30910, WQO_RS30915, WQO_RS30960, WQO_RS32900, WQO_RS32910
Mixed, incl. Roadblock/LAMTOR2 domain, and GPN-loop GTPase: WQO_RS04785, WQO_RS04790, WQO_RS04795, WQO_RS04800, WQO_RS13535, WQO_RS13540, WQO_RS13545, WQO_RS13550, WQO_RS13555, WQO_RS20200, WQO_RS20205, WQO_RS20210, WQO_RS20215, WQO_RS20220, WQO_RS24360, WQO_RS24365, WQO_RS24370, WQO_RS24375, WQO_RS24380, WQO_RS25760, WQO_25770, WQO_RS25775, WQO_RS25780, WQO_RS25785, WQO_RS25790, WQO_RS25795, WQO_RS25800, WQO_RS27685, WQO_RS27690, WQO_RS30285, WQO_RS30290, WQO_RS30295, WQO_RS30300, WQO_RS32900, WQO_RS32910
